One subsystem of Cyberlindnera_fabianii (ruokokoski/metabolic-NN), a genome-scale metabolic model of Petasospora fabianii: 6 reactions and 3 genes.
The model file names no subsystems; reactions are grouped by the subsystem or pathway that their identifiers have in BiGG, VMH, KEGG or MetaCyc, so a group may be only a fragment of its pathway.

reaction | equation | compartment | EC | gene rule | PMID
L-Isoleucine:2-oxoglutarate aminotransferase (2.6.1.42) | (S)-3-methyl-2-oxopentanoate + L-glutamate ⇌ 2-oxoglutarate + L-isoleucine zwitterion | cytosol | 2.6.1.42 | - | -
L-Leucine:2-oxoglutarate aminotransferase (2.6.1.6|2.6.1.42|2.6.1.67) | 4-methyl-2-oxopentanoate + L-glutamate ⇌ 2-oxoglutarate + L-leucine zwitterion | cytosol | 2.6.1.6, 2.6.1.42, 2.6.1.67 | - | -
L-Valine:2-oxoglutarate aminotransferase (2.6.1.6|2.6.1.42) | 3-methyl-2-oxobutanoate + L-glutamate → 2-oxoglutarate + L-valine zwitterion | cytosol | 2.6.1.6, 2.6.1.42 | - | -
L-Leucine:2-oxoglutarate aminotransferase (2.6.1.6|2.6.1.42|2.6.1.67) | 4-methyl-2-oxopentanoate + L-glutamate ⇌ 2-oxoglutarate + L-leucine zwitterion | mitochondrion | 2.6.1.6, 2.6.1.42, 2.6.1.67 | - | -
(S)-Methylmalonate semialdehyde:NAD+ oxidoreductase (CoA-propanoylating) (1.2.1.27) | (S)-methylmalonate semialdehyde + coenzyme A(4-) + NAD(1-) → CO2 + NADH(2-) + propionyl-CoA(4-) | cytosol | 1.2.1.27 | A0A061AR05 or A0A1V2L0M3 or A0A1V2L1W3 | -
(S)-Methylmalonate semialdehyde:NAD+ oxidoreductase (CoA-propanoylating) (1.2.1.27) | (S)-methylmalonate semialdehyde + coenzyme A(4-) + NAD(1-) → CO2 + NADH(2-) + propionyl-CoA(4-) | mitochondrion | 1.2.1.27 | - | -

Genes: A0A061AR05, A0A1V2L0M3, A0A1V2L1W3

Subsystem: Valine, leucine and isoleucine degradation